Predicted complex RABGEF1-TAX1BP1
Organism: Homo sapiens
Complex Portal accession: CPX-13404

Components:
TAX1BP1 (Tax1-binding protein 1, UniProt Q86VP1)
RABGEF1 (Rab5 GDP/GTP exchange factor, UniProt Q9UJ41)

hu.MAP: huMAP3_07091.1
Evidence: machine learning method evidence used in automatic assertion (ECO:0008004)